One subsystem of EMBL GEMs Bartonella clarridgeiae 73, a genome-scale metabolic model of Bartonella clarridgeiae 73: 24 reactions and 12 genes.
The model file names no subsystems; reactions are grouped by the subsystem or pathway that their identifiers have in BiGG, VMH, KEGG or MetaCyc, so a group may be only a fragment of its pathway.

1. Arabinose-5-phosphate isomerase, EC 5.3.1.13
   D-Ribulose 5-phosphate ⇌ D-Arabinose 5-phosphate  (cytosol)
   Genes: WP_013545403.1

2. Acetate-CoA ligase (ADP-forming), EC 6.2.1.13
   ATP + CoA + Propionate (n-C3:0) → ADP + Phosphate + Propanoyl-CoA  (cytosol)

3. 2-methylcitrate synthase, EC 2.3.3.5
   H2O + Oxaloacetate + Propanoyl-CoA → 2-Methylcitrate + CoA + H+  (cytosol)

4. 2-methylcitrate dehydratase, EC 4.2.1.79
   2-Methylcitrate → Cis-2-Methylaconitate + H2O  (cytosol)

5. 2-methylisocitrate dehydratase, EC 4.2.1.99
   Cis-2-Methylaconitate + H2O ⇌ Methylisocitrate  (cytosol)
   Genes: WP_013544480.1

6. Methylisocitrate lyase, EC 4.1.3.30
   Methylisocitrate ⇌ Pyruvate + Succinate  (cytosol)

7. N-acetylmuramate 6-phosphate hydrolase, EC 4.2.1.126
   N-acetylmuramate 6-phosphate + H2O → N-Acetyl-D-glucosamine 6-phosphate + D-Lactate  (cytosol)

8. N-acetylglucosamine-6-phosphate deacetylase, EC 3.5.1.25
   N-Acetyl-D-glucosamine 6-phosphate + H2O → Acetate + D-Glucosamine 6-phosphate  (cytosol)

9. Allantoate amidohydrolase, EC 3.5.3.9
   Allantoate + 2 H+ + 2 H2O → CO2 + 2 Ammonium + (-)-Ureidoglycolate  (cytosol)

10. L-fucose isomerase, EC 5.3.1.3
   D Arabinose ⇌ D-Ribulose  (cytosol)
   Genes: WP_013544462.1

11. 3,5-cyclic-nucleotide phosphodiesterase
   H2O + Cyclic diguanosine monophosphate → H+ + 5-Phosphoguanylyl(3->5)guanosine  (cytosol)
   Genes: WP_013544420.1 or WP_013544677.1 or WP_013544709.1 or WP_013545020.1

12. Fructose-1-phosphate kinase, EC 2.7.1.56
   ATP + D-Fructose 1-phosphate → ADP + D-Fructose 1,6-bisphosphate + H+  (cytosol)

13. Glycerol-2-phosphate phosphatase, EC 3.1.3.19
   Glycerol 2-phosphate + H2O → Glycerol + Phosphate  (cytosol)
   Genes: WP_013545518.1

14. Glycolate oxidase
   2-Demethylmenaquinone 8 + Glycolate → 2-Demethylmenaquinol 8 + Glyoxylate  (cytosol)

15. 3-hydroxyadipyl-CoA dehydrogenase (NAD+), EC 1.1.1.35
   (3S)-3-Hydroxyadipyl-CoA + NAD+ ⇌ H+ + NADH + 3-Oxoadipyl-CoA  (cytosol)

16. Hexokinase (D-fructose:ATP), EC 2.7.1.4
   ATP + D-Fructose → ADP + D-Fructose 6-phosphate + H+  (cytosol)

17. Ketoinositol reductase
   Myo-Inositol + NADP+ ⇌ H+ + NADPH + 2-Inosose  (cytosol)

18. Phosphopentomutase, EC 5.4.2, 5.4.2.2, 5.4.2.7
   Alpha-D-Ribose 1-phosphate ⇌ Alpha-D-Ribose 5-phosphate  (cytosol)
   Genes: WP_013545448.1

19. UDPglucose--hexose-1-phosphate uridylyltransferase, EC 2.7.7.12
   Alpha-D-Galactose 1-phosphate + UDPglucose ⇌ D-Glucose 1-phosphate + UDPgalactose  (cytosol)

20. Phosphoglucomutase, EC 5.4.2.5
   D-Glucose 1-phosphate ⇌ D-Glucose 6-phosphate  (cytosol)
   Genes: WP_013544711.1

21. Gamma-glutamyl-gamma aminobutyric acid dehydrogenase, EC 1.2.1.-
   Gamma-glutamyl-gamma-butyraldehyde + H2O + NADP+ ⇌ Gamma-glutamyl-gamma aminobutyric acid + 2 H+ + NADPH  (cytosol)

22. Gamma-glutamyl-gamma-aminobutyric acid hydrolase, EC 3.5.1.94
   Gamma-glutamyl-gamma aminobutyric acid + H2O → 4-Aminobutanoate + L-Glutamate  (cytosol)

23. Gamma glutamyl putrescine synthase, EC 6.3.1.11
   ATP + L-Glutamate + Putrescine → ADP + Gamma-glutamyl-putrescine + H+ + Phosphate  (cytosol)
   Genes: WP_026501073.1

24. Gamma glutamyl putrescine oxidase
   Gamma-glutamyl-putrescine + H2O + O2 → Gamma-glutamyl-gamma-butyraldehyde + Hydrogen peroxide + Ammonium  (cytosol)
   Genes: WP_013544586.1

Genes: WP_013545403.1, WP_013544462.1, WP_013544420.1, WP_013544677.1, WP_013544709.1, WP_013545020.1, WP_013545518.1, WP_013544586.1, WP_026501073.1, WP_013544480.1, WP_013544711.1, WP_013545448.1

Subsystem: Alternate Carbon Metabolism